DNA replication in Thalassotalea euphylliae

Class: Genetic information processing. Proteins placed by automatic annotation (unreviewed entries).

Member: ribonucleoside-diphosphate reductase (EC 1.17.4.1). Genes: DXX94_03000 (A0A3E0TZ95)
  a 2'-deoxyribonucleoside 5'-diphosphate + [thioredoxin]-disulfide + H2O = a ribonucleoside 5'-diphosphate + [thioredoxin]-dithiol [RHEA:23252]
Other members. Genes: DXX94_03005 (A0A3E0TYK2)
